# RNA polymerase - Ectopseudomonas chengduensis
KEGG pathway pche03020
Organism: Ectopseudomonas chengduensis (Prokaryotes > Bacteria > other Gammaproteobacteria > Ectopseudomonas)
Projected from a reference pathway through KEGG orthologs, so not all of it need apply to this organism.
Class: Genetic Information Processing > Transcription

Genes
* rpoB (QYM18_04410): DNA-directed RNA polymerase subunit beta [K03043; EC 2.7.7.6]
* rpoC (QYM18_04405): DNA-directed RNA polymerase subunit beta' [K03046; EC 2.7.7.6]
* rpoA (QYM18_04250): DNA-directed RNA polymerase subunit alpha [K03040; EC 2.7.7.6]
* rpoZ (QYM18_06610): DNA-directed RNA polymerase subunit omega [K03060; EC 2.7.7.6]
